Organism: Shuttleworthella satelles DSM 14600. Proteins placed by automatic annotation (unreviewed entries).

Sub-pathway: N(2)-acetyl-L-ornithine from L-glutamate
Step 1 of 4: amino-acid N-acetyltransferase (EC 2.3.1.1); glutamate N-acetyltransferase (EC 2.3.1.35). Genes: argJ (GCWU000342_00372, C4G8S5)
  L-glutamate + acetyl-CoA = N-acetyl-L-glutamate + CoA + H(+) [RHEA:24292]
  N(2)-acetyl-L-ornithine + L-glutamate = N-acetyl-L-glutamate + L-ornithine [RHEA:15349]
Step 2 of 4: acetylglutamate kinase (EC 2.7.2.8). Genes: argB (GCWU000342_00371, C4G8S4)
  N-acetyl-L-glutamate + ATP = N-acetyl-L-glutamyl 5-phosphate + ADP [RHEA:14629]
Step 3 of 4: N-acetyl-gamma-glutamyl-phosphate reductase (EC 1.2.1.38). Genes: argC (GCWU000342_00337, C4G8P0)
  N-acetyl-L-glutamate 5-semialdehyde + phosphate + NADP(+) = N-acetyl-L-glutamyl 5-phosphate + NADPH + H(+) [RHEA:21588]

Sub-pathway: carbamoyl phosphate from bicarbonate
Step 1 of 1: carbamoyl-phosphate synthase (glutamine-hydrolyzing) (EC 6.3.5.5). Genes: carA (GCWU000342_00916, C4GAG5)
  hydrogencarbonate + L-glutamine + 2 ATP + H2O = carbamoyl phosphate + L-glutamate + 2 ADP + phosphate + 2 H(+) [RHEA:18633]
  L-glutamine + H2O = L-glutamate + NH4(+) [RHEA:15889]
Step 1 of 1: carbamoyl-phosphate synthase (glutamine-hydrolyzing) (EC 6.3.5.5); carbamoyl-phosphate synthase (ammonia) (EC 6.3.4.16). Genes: carB (GCWU000342_00915, C4GAG4)
  hydrogencarbonate + L-glutamine + 2 ATP + H2O = carbamoyl phosphate + L-glutamate + 2 ADP + phosphate + 2 H(+) [RHEA:18633]
  hydrogencarbonate + NH4(+) + 2 ATP = carbamoyl phosphate + 2 ADP + phosphate + 2 H(+) [RHEA:18029]

Sub-pathway: L-arginine from L-ornithine and carbamoyl phosphate
Step 2 of 3: argininosuccinate synthase (EC 6.3.4.5). Genes: argG (GCWU000342_00376, C4G8S9)
  L-citrulline + L-aspartate + ATP = 2-(N(omega)-L-arginino)succinate + AMP + diphosphate + H(+) [RHEA:10932]
Step 3 of 3: argininosuccinate lyase (EC 4.3.2.1). Genes: argH (GCWU000342_00723, C4G9R9)
  2-(N(omega)-L-arginino)succinate = fumarate + L-arginine [RHEA:24020]

Not placed at a step:
Other members. Genes: argR (GCWU000342_00950, C4GAJ9)

Pathway: L-arginine biosynthesis (amino-acid biosynthesis) in Shuttleworthella satelles DSM 14600.
